# Glycosphingolipid biosynthesis - globo and isoglobo series - Tetraodon nigroviridis (spotted green pufferfish)
KEGG pathway tng00603
Organism: Tetraodon nigroviridis (spotted green pufferfish) (Eukaryotes > Animals > Fishes > other Teleostei)
Derived from the reference map by orthology, which does not show that the pathway is active here.
Only part of this genome's gene assignments is listed here.
Class: Metabolism > Glycan biosynthesis and metabolism

Reactions:
  Lactosylceramide => iGb3-Cer. UDP-D-galactose + Lactosylceramide <=> UDP + iGb3-Cer (R11320, EC 2.4.1.87). Catalysed by alpha-1,3-galactosyltransferase 2: GSTEN00027557G001.
  iGb4-Cer => (Gal)2 (GalNAc)2 (Glc)1 (Cer)1. UDP-N-acetyl-D-galactosamine + iGb4-Cer <=> UDP + G02977 (R11322, EC 2.4.1.88). Catalysed by globoside alpha-N-acetylgalactosaminyltransferase: GSTEN00020153G001.
  Globotriaosylceramide => Lactosylceramide. H2O + Globotriaosylceramide <=> D-Galactose + Lactosylceramide (R05961, EC 3.2.1.22). Catalysed by alpha-galactosidase: GSTEN00029285G001.
  Globoside => Globotriaosylceramide. H2O + Globoside <=> N-Acetyl-D-galactosamine + Globotriaosylceramide (R05963, EC 3.2.1.52). Catalysed by hexosaminidase: GSTEN00025144G001.
  (Gal)4 (GalNAc)1 (Glc)1 (GlcNAc)1 (Cer)1 => (Gal)4 (GalNAc)1 (Glc)1 (GlcNAc)1 (LFuc)1 (Cer)1. GDP-L-fucose + G00103 <=> GDP + G00104 (R05904, EC 2.4.1.152). Catalysed by 4-galactosyl-N-acetylglucosaminide 3-alpha-L-fucosyltransferase: GSTEN00006850G001, GSTEN00006851G001, GSTEN00009901G001, GSTEN00010864G001, GSTEN00029413G001, GSTEN00031978G001, GSTEN00031979G001, GSTEN00031980G001.
  Galactosylgloboside => Monosialylgalactosylgloboside. CMP-N-acetylneuraminate + Galactosylgloboside <=> CMP + Monosialylgalactosylgloboside (R05967, EC 2.4.3.2). Catalysed by beta-galactoside alpha-2,3-sialyltransferase (sialyltransferase 4B): GSTEN00006545G001.
  Monosialylgalactosylgloboside => V3(NeuAc)2-Gb5Cer. Monosialylgalactosylgloboside + CMP-N-acetylneuraminate <=> V3(NeuAc)2-Gb5Cer + CMP (R13175, EC 2.4.3.8). Catalysed by alpha-N-acetylneuraminate alpha-2,8-sialyltransferase (sialyltransferase 8A): GSTEN00020858G001.
  Globoside => Forssman antigen. UDP-N-acetyl-D-galactosamine + Globoside <=> UDP + Forssman antigen (R05965, EC 2.4.1.88). Catalysed by globoside alpha-N-acetylgalactosaminyltransferase: GSTEN00020153G001.
  Forssman antigen => Globoside. H2O + Forssman antigen <=> N-Acetyl-D-galactosamine + Globoside (R05966, EC 3.2.1.49). Catalysed by alpha-N-acetylgalactosaminidase: GSTEN00012743G001.
